Peroxisome - Scytonema sp. HK-05
KEGG pathway scyt04146
Organism: Scytonema sp. HK-05 (Prokaryotes > Bacteria > Cyanobacteriota > Scytonema)
Projected from a reference pathway through KEGG orthologs, so not all of it need apply to this organism.
Class: Cellular Processes > Transport and catabolism

Genes:
* SAMD_31130: AMP-dependent synthetase and ligase [K01897; EC 6.2.1.3]
* SAMD_63880: AMP-dependent synthetase and ligase [K01897; EC 6.2.1.3]
* SAMD_65280: NUDIX hydrolase [K03426; EC 3.6.1.22]
* SAMD_52940: alanine--glyoxylate aminotransferase [K00830; EC 2.6.1.44, 2.6.1.45, 2.6.1.51]
* aao (SAMD_20300): putative D-amino-acid oxidase [K00273; EC 1.4.3.3]
* SAMD_40630: isocitrate dehydrogenase [K00031; EC 1.1.1.42]
* SAMD_20450: catalase domain-containing protein [K03781; EC 1.11.1.6]
* SAMD_66810: catalase domain-containing protein [K03781; EC 1.11.1.6]
* SAMD_76020: putative catalase [K03781; EC 1.11.1.6]
* SAMD_76830: catalase domain-containing protein [K03781; EC 1.11.1.6]
* sodC (SAMD_01840): putative superoxide dismutase (Cu/Zn) [K04565; EC 1.15.1.1]
* SAMD_16090: manganese and iron superoxide dismutase [K04564; EC 1.15.1.1]
* SAMD_38410: superoxide dismutase [K04564; EC 1.15.1.1]
